Biosynthesis of enediyne antibiotics - Umezawaea sp. Da 62-37
KEGG pathway ume01059
Organism: Umezawaea sp. Da 62-37 (Prokaryotes > Bacteria > Actinomycetota > Umezawaea)
Derived from the reference map by orthology, which does not show that the pathway is active here.
Class: Metabolism > Metabolism of terpenoids and polyketides

Enediyne natural products are potent antitumor antibiotics produced by a variety of Actinomycetes. Enediyne has a unique structure consisting of three building blocks: aromatic, sugar and enediyne core. The enediyne core contains two acetylenic groups conjugated to a double bond in a 9- or 10-membered ring, and it is synthesized by an iterative type I polyketide synthase and other tailoring proteins. The 10-membered enediyne such as calicheamicin also contains an allylic trisulfide group, which acts as a trigger for diradical formation. This diagram shows the biosynthesis of C-1027, maduropeptin, neocarzinostatin, kedarcidin and calicheamicin. Some aromatic moieties are synthesized via iterative type I polyketide synthases, and others are derived from chorismate and aromatic amino acids such as tyrosine and azatyrosine. Finally, the aromatic and sugar building blocks are attached to the enediyne core by acyltransferases, condensation enzymes and glucosyltransferases.

Neocarzinostatin naphthoate moiety biosynthesis, malonyl-CoA => 2-hydroxy-5-methyl-1-naphthoate => 2-hydroxy-7-methoxy-5-methyl-1-naphthoyl-CoA (module M00830, partly present):
1. Malonyl-CoA => 2-Hydroxy-5-methyl-1-naphthoate. Reaction R11125. No gene is listed for this step.
2. 2-Hydroxy-5-methyl-1-naphthoate => 2,7-Dihydroxy-5-methyl-1-naphthoate. 2-Hydroxy-5-methyl-1-naphthoate + 2 Reduced ferredoxin + 2 H+ + Oxygen <=> 2,7-Dihydroxy-5-methyl-1-naphthoate + 2 Oxidized ferredoxin + H2O (R10796, EC 1.14.15.31). Catalysed by 2-hydroxy-5-methyl-1-naphthoate 7-hydroxylase: RM788_25835, RM788_41355, RM788_43880.
3. 2,7-Dihydroxy-5-methyl-1-naphthoate => 2-Hydroxy-7-methoxy-5-methyl-1-naphthoate. S-Adenosyl-L-methionine + 2,7-Dihydroxy-5-methyl-1-naphthoate <=> S-Adenosyl-L-homocysteine + 2-Hydroxy-7-methoxy-5-methyl-1-naphthoate (R10963, EC 2.1.1.303). Catalysed by 2,7-dihydroxy-5-methyl-1-naphthoate 7-O-methyltransferase: RM788_47835.
4. 2-Hydroxy-7-methoxy-5-methyl-1-naphthoate => 2-Hydroxy-7-methoxy-5-methyl-1-naphthoyl-CoA. Reaction R10771. No gene is listed for this step.

Further reactions:
3,4-Dihydro-7-hydroxy-2-methylene-3-oxo-2H-1,4-benzoxazine-5-carboxylate <=> 3,4-Dihydro-7-methoxy-2-methylene-3-oxo-2H-1,4-benzoxazine-5-carboxylic acid (R11364, EC 2.1.1.-). Catalysed by O-methyltransferase: RM788_02115.
(S)-beta-Tyrosyl-[pcp] => (S)-3-Chloro-beta-tyrosyl-[pcp]. (S)-beta-Tyrosyl-[pcp] + FADH2 + Cl- + Oxygen + H+ <=> (S)-3-Chloro-beta-tyrosyl-[pcp] + FAD + 2 H2O (R11368, EC 1.14.19.-). Catalysed by flavin reductase: RM788_41445.
(S)-3-Chloro-beta-tyrosyl-[pcp] => (S)-3-Chloro-4,5-dihydroxy-beta-phenylalanyl-[pcp]. (S)-3-Chloro-beta-tyrosyl-[pcp] + FADH2 + Oxygen <=> (S)-3-Chloro-4,5-dihydroxy-beta-phenylalanyl-[pcp] + FAD + H2O (R10731, EC 1.14.14.15). Catalysed by two-component FAD-dependent monooxygenase: RM788_41485.
3-Hydroxy-6,7,8-trimethoxy-2-naphthoate <=> 3-Hydroxy-7,8-dimethoxy-6-isopropoxy-2-naphthoate (R11389). Catalysed by radical SAM C-methyltransferase: RM788_41480.
(R)-2-Aza-beta-tyrosyl-[pcp] => (R)-2-Aza-3-chloro-beta-tyrosyl-[pcp]. (R)-2-Aza-beta-tyrosyl-[pcp] + FADH2 + Cl- + Oxygen + H+ <=> (R)-2-Aza-3-chloro-beta-tyrosyl-[pcp] + FAD + 2 H2O (R11393, EC 1.14.19.-). Catalysed by flavin reductase: RM788_41445.
Malonyl-CoA => 3-Hydroxyhexadeca-4,6,8,10,12,14-hexaenoyl-[acp]. 8 Malonyl-CoA + 7 NADPH + 7 H+ + Acyl-carrier protein <=> 3-Hydroxyhexadeca-4,6,8,10,12,14-hexaenoyl-[acp] + 8 CoA + 8 CO2 + 6 H2O + 7 NADP+ (R11435). Catalysed by enediyne polyketide synthase: RM788_41540.
3-Hydroxyhexadeca-4,6,8,10,12,14-hexaenoyl-[acp] => 1,3,5,7,9,11,13-Pentadecaheptaene. 3-Hydroxyhexadeca-4,6,8,10,12,14-hexaenoyl-[acp] <=> 1,3,5,7,9,11,13-Pentadecaheptaene + CO2 + Acyl-carrier protein (R11436). Catalysed by enediyne core biosynthesis thioesterase: RM788_41440.

Other genes on the map:
RM788_04460: alpha/beta fold hydrolase [K21159]
RM788_09395: epoxide hydrolase [K21159]
RM788_16535: epoxide hydrolase [K21159]
RM788_41405: epoxide hydrolase [K21159]
RM788_41310: DUF1702 family protein [K21160]
RM788_41465: DUF1702 family protein [K21161]
RM788_41430: ASPIC/UnbV domain-containing protein [K21162]
RM788_41435: enediyne biosynthesis protein [K21163]
RM788_41460: cytochrome P450 [K21164]
RM788_41300: DUF5987 family protein [K21165]
RM788_41295: GMC family oxidoreductase [K21166]
RM788_41535: TIGR03084 family metal-binding protein [K21167]
RM788_41365: condensation domain-containing protein [K21186]

Modules complete in this genome:
9-membered enediyne core biosynthesis, malonyl-CoA => 3-hydroxyhexadeca-4,6,8,10,12,14-hexaenoyl-ACP => 9-membered enediyne core (M00824)
